Urea degradation in Mycolicibacterium brumae

Class: Nitrogen metabolism. Proteins placed by automatic annotation (unreviewed entries).

Sub-pathway: CO(2) and NH(3) from urea (urease route)
Step 1 of 1: urease (EC 3.5.1.5). Genes: ureC (CQY22_016390, A0A2G5P565), ureB (CQY22_016395, A0A2G5P5A3), ureA (CQY22_016400, A0A2G5P661)
  urea + 2 H2O + H(+) = hydrogencarbonate + 2 NH4(+) [RHEA:20557]
